Purine nucleoside salvage in Streptomyces asoensis

Class: Purine metabolism. Proteins placed by automatic annotation (unreviewed entries).

Member: purine-nucleoside phosphorylase (EC 2.4.2.1). Genes: G9272_19745 (A0A6M4WQP9)
  a purine D-ribonucleoside + phosphate = a purine nucleobase + alpha-D-ribose 1-phosphate [RHEA:19805]
Member: purine-nucleoside phosphorylase (EC 2.4.2.1). Genes: G9272_28295 (A0A6M4WU56)
  a purine 2'-deoxy-D-ribonucleoside + phosphate = a purine nucleobase + 2-deoxy-alpha-D-ribose 1-phosphate [RHEA:36431]
